One subsystem of EMBL GEMs Cycloclasticus pugetii PS 1, a genome-scale metabolic model of Cycloclasticus pugetii PS 1: 11 reactions and 12 genes.
The model file names no subsystems; reactions are grouped by the subsystem or pathway that their identifiers have in BiGG, VMH, KEGG or MetaCyc, so a group may be only a fragment of its pathway.

1. Cytochrome oxidase bd (ubiquinol-8: 2 protons) (periplasm)
   2 H+ [cytosol] + 0.5 O2 [cytosol] + Ubiquinol-8 [cytosol] → H2O [cytosol] + Ubiquinone-8 [cytosol] + 2 H+ [periplasm]
   Genes: WP_020161758.1 and WP_020161759.1

2. Dimethyl sulfoxide reductase (Demethylmenaquinol 8)
   2-Demethylmenaquinol 8 [cytosol] + Dimethyl sulfoxide [extracellular space] → 2-Demethylmenaquinone 8 [cytosol] + Dimethyl sulfide [extracellular space] + H2O [extracellular space]

3. L-Lactate dehydrogenase (ubiquinone), EC 1.1.2.3
   L-Lactate + Ubiquinone-8 → Pyruvate + Ubiquinol-8  (cytosol)
   Genes: WP_020161753.1

4. NADPH Quinone Reductase (Ubiquinone-8)
   H+ + NADPH + Ubiquinone-8 → NADP+ + Ubiquinol-8  (cytosol)
   Genes: WP_015007043.1

5. NAD transhydrogenase, EC 1.6.1.3
   NAD+ + NADPH → NADH + NADP+  (cytosol)
   Genes: WP_015005911.1

6. Thioredoxin reductase (NADPH), EC 1.8.1.9
   H+ + NADPH + Oxidized thioredoxin → NADP+ + Reduced thioredoxin  (cytosol)
   Genes: WP_015005353.1 or WP_015005966.1 or WP_016390554.1 or (WP_015005353.1 and WP_015005966.1) or (WP_015005966.1 and WP_015006665.1)

7. L-Lactate dehydrogenase (menaquinone), EC 1.1.2.3
   L-Lactate + Menaquinone 8 → Menaquinol 8 + Pyruvate  (cytosol)
   Genes: WP_020161753.1

8. Nitrate reductase (Menaquinol-8)
   2 H+ [cytosol] + Menaquinol 8 [cytosol] + Nitrate [cytosol] → H2O [cytosol] + Menaquinone 8 [cytosol] + Nitrite [cytosol] + 2 H+ [extracellular space]

9. NADH dehydrogenase (menaquinone-8 & 0 protons)
   H+ + Menaquinone 8 + NADH → Menaquinol 8 + NAD+  (cytosol)
   Genes: WP_020161676.1

10. NADPH Quinone Reductase (Menaquinone-8)
   H+ + Menaquinone 8 + NADPH → Menaquinol 8 + NADP+  (cytosol)
   Genes: WP_020161676.1

11. Nitrite Reductase (NADH), EC 1.7.1.4
   5 H+ + 3 NADH + Nitrite → 2 H2O + 3 NAD+ + Ammonium  (cytosol)
   Genes: WP_016389573.1 and WP_020162008.1

Subsystem: Oxidative Phosphorylation